# Vitamin B6 metabolism - Eleftheria terrae
KEGG pathway etb00750
Organism: Eleftheria terrae (Prokaryotes > Bacteria > Betaproteobacteria > Eleftheria)
Projected from a reference pathway through KEGG orthologs, so not all of it need apply to this organism.
Class: Metabolism > Metabolism of cofactors and vitamins

[Pyridoxal phosphate biosynthesis, erythrose-4P => pyridoxal-P (module M00124, partly present)]
(1) D-Erythrose 4-phosphate <=> 4-Phospho-D-erythronate. Reaction R01825. No gene is listed for this step.
(2) 4-Phospho-D-erythronate <=> 2-Oxo-3-hydroxy-4-phosphobutanoate. Reaction R04210. No gene is listed for this step.
(3) 2-Oxo-3-hydroxy-4-phosphobutanoate <=> O-Phospho-4-hydroxy-L-threonine. O-Phospho-4-hydroxy-L-threonine + 2-Oxoglutarate <=> 2-Oxo-3-hydroxy-4-phosphobutanoate + L-Glutamate (R05085, EC 2.6.1.52). Catalysed by phosphoserine aminotransferase: serC (N7L95_07025).
(4) O-Phospho-4-hydroxy-L-threonine => 2-Amino-3-oxo-4-phosphonooxybutyrate. O-Phospho-4-hydroxy-L-threonine + NAD+ <=> 2-Amino-3-oxo-4-phosphonooxybutyrate + NADH + H+ (R05681, EC 1.1.1.262). Catalysed by 4-hydroxythreonine-4-phosphate dehydrogenase: pdxA (N7L95_10460).
(5) 2-Amino-3-oxo-4-phosphonooxybutyrate => 3-Amino-2-oxopropyl phosphate. 2-Amino-3-oxo-4-phosphonooxybutyrate <=> 3-Amino-2-oxopropyl phosphate + CO2 (R07406, EC 1.1.1.262). Catalysed by 4-hydroxythreonine-4-phosphate dehydrogenase: pdxA.
(6) 3-Amino-2-oxopropyl phosphate => Pyridoxine phosphate. 3-Amino-2-oxopropyl phosphate + 1-Deoxy-D-xylulose 5-phosphate <=> Pyridoxine phosphate + Orthophosphate + 2 H2O (R05838, EC 2.6.99.2). Catalysed by pyridoxine 5-phosphate synthase: N7L95_09455.
(7) Pyridoxine phosphate => Pyridoxal phosphate. Pyridoxine phosphate + Oxygen <=> Hydrogen peroxide + Pyridoxal phosphate (R00278, EC 1.4.3.5). Catalysed by pyridoxamine 5'-phosphate oxidase: N7L95_09615, pdxH (N7L95_21970).

[Further reactions]
* O-Phospho-4-hydroxy-L-threonine => 4-Hydroxy-L-threonine. O-Phospho-4-hydroxy-L-threonine + H2O <=> 4-Hydroxy-L-threonine + Orthophosphate (R05086, EC 4.2.3.1). Catalysed by threonine synthase: thrC (N7L95_04365).
* Pyridoxine <=> Pyridoxal. Pyridoxine + NADP+ <=> Pyridoxal + NADPH + H+ (R01708, EC 1.1.1.65). Catalysed by pyridoxine 4-dehydrogenase: N7L95_27125.
* Pyridoxal => Pyridoxal phosphate. ATP + Pyridoxal <=> ADP + Pyridoxal phosphate (R00174, EC 2.7.1.35). Catalysed by pyridoxine kinase: pdxY (N7L95_14375).
* Pyridoxine <=> Pyridoxal. Pyridoxine + Oxygen <=> Pyridoxal + Hydrogen peroxide (R01711, EC 1.4.3.5). Catalysed by pyridoxamine 5'-phosphate oxidase: N7L95_09615, pdxH.
* Pyridoxine => Pyridoxine phosphate. ATP + Pyridoxine <=> ADP + Pyridoxine phosphate (R01909, EC 2.7.1.35). Catalysed by pyridoxine kinase: pdxY.
* Pyridoxamine phosphate => Pyridoxal phosphate. Pyridoxamine phosphate + H2O + Oxygen <=> Pyridoxal phosphate + Ammonia + Hydrogen peroxide (R00277, EC 1.4.3.5). Catalysed by pyridoxamine 5'-phosphate oxidase: N7L95_09615, pdxH.
* Pyridoxamine <=> Pyridoxal. Pyridoxamine + H2O + Oxygen <=> Pyridoxal + Ammonia + Hydrogen peroxide (R01710, EC 1.4.3.5). Catalysed by pyridoxamine 5'-phosphate oxidase: N7L95_09615, pdxH.
* Pyridoxamine => Pyridoxamine phosphate. ATP + Pyridoxamine <=> ADP + Pyridoxamine phosphate (R02493, EC 2.7.1.35). Catalysed by pyridoxine kinase: pdxY.
